One subsystem of KBase model GCF_000022365.1, a genome-scale metabolic model of Thermococcus gammatolerans EJ3: 3 reactions and 4 genes.
The model file names no subsystems; reactions are grouped by the subsystem or pathway that their identifiers have in BiGG, VMH, KEGG or MetaCyc, so a group may be only a fragment of its pathway.

reaction | equation | compartment | EC | gene rule | PMID
D-Mannose 6-phosphate 1,6-phosphomutase | D-mannose-6-phosphate ⇌ D-Mannose1-phosphate | cytosol | 5.4.2.8 | glmM [TGAM_RS04150] and TGAM_RS03170 | -
GTP:alpha-D-mannose-1-phosphate guanylyltransferase | GTP + D-Mannose1-phosphate ⇌ PPi + GDP-mannose | cytosol | 2.7.7.13 | TGAM_RS05615 and TGAM_RS03170 | -
GDP:D-mannose-1-phosphate guanylyltransferase | GDP + D-Mannose1-phosphate ⇌ Phosphate + GDP-mannose | cytosol | 2.7.7.22 | TGAM_RS04160 | -

Genes: TGAM_RS05615, TGAM_RS03170, TGAM_RS04160, glmM

Subsystem: Fructose and mannose metabolism